4 hydroxyphenylacetate catabolism in Porphyrobacter mercurialis Coronado
Subsystem of EMBL GEMs Porphyrobacter mercurialis Coronado, a genome-scale metabolic model of Porphyrobacter mercurialis Coronado. It holds 5 reactions and 1 gene.
The model file names no subsystems; reactions are grouped by the subsystem or pathway that their identifiers have in BiGG, VMH, KEGG or MetaCyc, so a group may be only a fragment of its pathway.

1. 4 hydroxyphenylacetate 3 monooxygenase FADH2, EC 1.14.14.9
   FADH2 + O2 + 4-Hydroxyphenylacetate -> FAD + H2O + 3-4-Dihydroxyphenylacetate  (cytosol)

2. 3 4 dihydroxyphenylacetate 2 3 dioxygenase, EC 1.13.11.15
   O2 + 3-4-Dihydroxyphenylacetate -> H+ + 2-Hydroxy-5-carboxymethylmuconate-Semialdehyde  (cytosol)

3. 5 carboxy 2 oxohept 3 enedioate decarboxylation
   H+ + 5-Carboxy-2-oxohept-3-enedioate -> CO2 + 2-Hydroxyhepta-2-4-dienedioate  (cytosol)
   Genes: WP_039093934.1

4. 2hh24dd hydratase
   H2O + 2-Hydroxyhepta-2-4-dienedioate -> 4-Hydroxy-2-ketopimelate  (cytosol)

5. 4h2kpi Lyase, EC 4.1.2.52
   4-Hydroxy-2-ketopimelate -> Pyruvate + Succinic semialdehyde  (cytosol)